ecModel_batch_curated (Yeast-Species-GEMs, ec_Lachancea_thermotolerans_GEM): genome-scale metabolic model of Lachancea thermotolerans
ecModel_batch of _Lachancea_thermotolerans_GEM

The model has 6382 reactions, 3095 metabolites and 1000 genes. Metabolites by compartment: cytoplasm 1149, mitochondrion 328, endoplasmic reticulum membrane 261, extracellular 252, lipid particle 202, mitochondrial membrane 145, endoplasmic reticulum 142, peroxisome 124, cell envelope 121, Golgi membrane 87, vacuolar membrane 86, nucleus 82, Golgi 61, vacuole 55.

Subsystems (reactions, genes):
- Reactions with no subsystem: 3355, 615
- Glycerophospholipid metabolism: 906, 38
- Biosynthesis of secondary metabolites: 890, 270
- Glycerolipid metabolism: 572, 29
- Exchange and demand reactions: 487, 0
- Biosynthesis of antibiotics: 374, 199
- Steroid biosynthesis: 230, 25
- Phosphatidylinositol signaling system: 222, 20
- Biosynthesis of amino acids: 197, 107
- Inositol phosphate metabolism: 192, 19
- Carbon metabolism: 158, 91
- Fatty acid metabolism: 139, 20
- Fatty acid degradation: 117, 19
- Peroxisome: 116, 19
- Purine metabolism: 105, 50
- Gluconeogenesis: 96, 55
- Glycolysis: 96, 55
- 2-Oxocarboxylic acid metabolism: 91, 35
- Biosynthesis of unsaturated fatty acids: 90, 10
- Terpenoid backbone biosynthesis: 84, 14
- Pyrimidine metabolism: 81, 29
- Sphingolipid metabolism: 75, 14
- Cysteine and methionine metabolism: 69, 37
- Pyruvate metabolism: 59, 44
- Valine, leucine and isoleucine degradation: 59, 19
- Glycine, serine and threonine metabolism: 59, 35
- Fatty acid biosynthesis: 55, 10
- Fatty acid elongation: 52, 7
- Citrate cycle (TCA cycle): 51, 32
- Glyoxylate and dicarboxylate metabolism: 45, 27
- Tyrosine metabolism: 44, 19
- Alanine, aspartate and glutamate metabolism: 43, 25
- Phenylalanine, tyrosine and tryptophan biosynthesis: 41, 17
- Arginine and proline metabolism: 41, 18
- Nicotinate and nicotinamide metabolism: 40, 23
- One carbon pool by folate: 40, 20
- Glutathione metabolism: 39, 24
- Starch and sucrose metabolism: 37, 35
- Arginine biosynthesis: 36, 16
- Autophagy - yeast: 36, 12
- Aminoacyl-tRNA biosynthesis: 35, 36
- Amino sugar and nucleotide sugar metabolism: 35, 23
- Tryptophan metabolism: 34, 21
- Valine, leucine and isoleucine biosynthesis: 34, 12
- Pantothenate and CoA biosynthesis: 32, 17
- MAPK signaling pathway - yeast: 32, 12
- Pentose phosphate pathway: 31, 21
- Phenylalanine metabolism: 30, 13
- Fructose and mannose metabolism: 30, 19
- Propanoate metabolism: 27, 21
- Lysine biosynthesis: 25, 15
- Galactose metabolism: 25, 19
- Endocytosis: 24, 2
- Histidine metabolism: 20, 13
- Lysine degradation: 19, 13
- Sulfur metabolism: 18, 18
- beta-Alanine metabolism: 18, 12
- Butanoate metabolism: 17, 8
- Phosphonate and phosphinate metabolism: 17, 3
- Pentose and glucuronate interconversions: 16, 11
- Mitophagy - yeast: 16, 1
- Phagosome: 16, 3
- AGE-RAGE signaling pathway in diabetic complications: 16, 1
- Selenocompound metabolism: 14, 15
- Porphyrin and chlorophyll metabolism: 14, 13
- Ubiquinone and other terpenoid-quinone biosynthesis: 13, 11
- Folate biosynthesis: 12, 7
- Thiamine metabolism: 12, 11
- Oxidative phosphorylation: 12, 10
- Glycosylphosphatidylinositol (GPI)-anchor biosynthesis: 12, 7
- Biotin metabolism: 11, 6
- Riboflavin metabolism: 10, 11
- ABC transporters: 10, 2
- Vitamin B6 metabolism: 9, 4
- Longevity regulating pathway - multiple species: 9, 9
- Autophagy - other: 8, 2
- C5-Branched dibasic acid metabolism: 7, 3
- Synthesis and degradation of ketone bodies: 6, 2
- Meiosis - yeast: 5, 21
- RNA degradation: 4, 6
- Nitrogen metabolism: 4, 5
- Monobactam biosynthesis: 3, 3
- N-Glycan biosynthesis: 3, 3
- Sesquiterpenoid and triterpenoid biosynthesis: 3, 2
- Atrazine degradation: 2, 1
- Various types of N-glycan biosynthesis: 2, 7
- Other types of O-glycan biosynthesis: 2, 11
- Carbapenem biosynthesis: 2, 2
- Taurine and hypotaurine metabolism: 2, 2
- Cell cycle - yeast: 1, 4
- Mannose type O-glycan biosynthesis: 1, 5

Biomass reaction biomass pseudoreaction: 79.1968 ATP + 79.1968 H2O + lipid + protein + carbohydrate + RNA + DNA + cofactor + ion => 79.1968 ADP + biomass + 79.1968 H+ + 79.1968 phosphate